EMBL GEMs Janibacter limosus NBRC 16128: Glycine, serine and threonine metabolism
Organism: Janibacter limosus NBRC 16128
3 reactions and 2 genes.
The model file names no subsystems; reactions are grouped by the subsystem or pathway that their identifiers have in BiGG, VMH, KEGG or MetaCyc, so a group may be only a fragment of its pathway.

reaction | equation | compartment | EC | gene rule | PMID
BETALDHx: Betaine-aldehyde dehydrogenase | Betaine aldehyde + H2O + NAD+ -> Glycine betaine + 2 H+ + NADH | cytosol | 1.2.1.8 | WP_068258761.1 | -
GCCa: Glycine-cleavage complex | Glycine + H+ + Lipoylprotein -> CO2 + S Aminomethyldihydrolipoylprotein | cytosol | 1.4.4.2 | WP_068258796.1 | -
LPD5: Dihydrolipoamide dehydrogenase | NAD+ + Dihydrolipoyl carrier protein LarG -> H+ + NADH + Lipoyl carrier protein LarG | cytosol | - | - | -